# Photosynthesis > calvin cycle > ribulose-1,5-bisphosphat carboxylase/oxygenase (RuBisCo) activity > RuBisCo assembly > auxiliary co-chaperone (CPN10)

Organism: Calamus simplicifolius
Source: MapMan bin assignment (PLAZA 5.0)

Genes assigned to this bin (1):
- CALSI_Maker00049625

Identifier: 1.2.1.2.3
Parent bin: Photosynthesis > calvin cycle > ribulose-1,5-bisphosphat carboxylase/oxygenase (RuBisCo) activity > RuBisCo assembly
